One subsystem of EMBL GEMs Oribacterium parvum ACB1, a genome-scale metabolic model of Oribacterium parvum ACB1: 3 reactions and 3 genes.
The model file names no subsystems; reactions are grouped by the subsystem or pathway that their identifiers have in BiGG, VMH, KEGG or MetaCyc, so a group may be only a fragment of its pathway.

reaction | equation | compartment | EC | gene rule | PMID
HSDx | L-Homoserine + NAD+ <=> L-Aspartate 4-semialdehyde + H+ + NADH | cytosol | 1.1.1.3 | HMPREF9625_RS10780 | -
L-allo-Threonine Aldolase | L-Allo-threonine => Acetaldehyde + Glycine | cytosol | 4.1.2.5 | HMPREF9625_RS07380 | -
Threonine aldolase | L-Threonine => Acetaldehyde + Glycine | cytosol | 4.1.2.5 | HMPREF9625_RS07380 or HMPREF9625_RS05350 | -

Genes: HMPREF9625_RS10780, HMPREF9625_RS07380, HMPREF9625_RS05350

Subsystem: Glycine, serine, alanine, and threonine metabolism